Organism: Ascochyta lentis. Proteins placed by automatic annotation (unreviewed entries).

Sub-pathway: GMP from XMP (L-Gln route)
Step 1 of 1: GMP synthase (glutamine-hydrolyzing) (EC 6.3.5.2). Genes: EKO04_007614 (A0A8H7MH38)
  XMP + L-glutamine + ATP + H2O = GMP + L-glutamate + AMP + diphosphate + 2 H(+) [RHEA:11680]

Pathway: GMP biosynthesis (purine metabolism) in Ascochyta lentis.
